Protein translocation > endoplasmic reticulum > GET post-translational insertion system > component GET3
Capsicum annuum, MapMan bin assignment (PLAZA 5.0)

Identifier: 23.3.2.1
Parent bin: Protein translocation > endoplasmic reticulum > GET post-translational insertion system

Genes assigned to this bin (3):
- CAN.G170.60
- CAN.G360.10
- CAN.G564.2
